Organism: Corynebacterium occultum. Proteins placed by automatic annotation (unreviewed entries).

Sub-pathway: chorismate from D-erythrose 4-phosphate and phosphoenolpyruvate
Step 1 of 7: 3-deoxy-7-phosphoheptulonate synthase (EC 2.5.1.54). Genes: aroG1 (COCCU_04630, A0A6B8VMZ4), aroG2 (COCCU_09495, A0A6B8VUG0)
  D-erythrose 4-phosphate + phosphoenolpyruvate + H2O = 7-phospho-2-dehydro-3-deoxy-D-arabino-heptonate + phosphate [RHEA:14717]
Step 2 of 7: 3-dehydroquinate synthase (EC 4.2.3.4). Genes: aroB (COCCU_07925, A0A6B8WMC5)
  7-phospho-2-dehydro-3-deoxy-D-arabino-heptonate = 3-dehydroquinate + phosphate [RHEA:21968]
Step 3 of 7: 3-dehydroquinate dehydratase (EC 4.2.1.10). Genes: aroQ (COCCU_07920, A0A6B8W6A7)
  3-dehydroquinate = 3-dehydroshikimate + H2O [RHEA:21096]
Step 5 of 7: shikimate kinase (EC 2.7.1.71). Genes: aroK (COCCU_07930, A0A6B8VWR0)
  shikimate + ATP = 3-phosphoshikimate + ADP + H(+) [RHEA:13121]
Step 6 of 7: 3-phosphoshikimate 1-carboxyvinyltransferase (EC 2.5.1.19). Genes: aroA (COCCU_03445, A0A6B8VRA6)
  3-phosphoshikimate + phosphoenolpyruvate = 5-O-(1-carboxyvinyl)-3-phosphoshikimate + phosphate [RHEA:21256]
Step 7 of 7: chorismate synthase (EC 4.2.3.5). Genes: aroC (COCCU_07935, A0A6B8WBX6)
  5-O-(1-carboxyvinyl)-3-phosphoshikimate = chorismate + phosphate [RHEA:21020]

Pathway: chorismate biosynthesis (metabolic intermediate biosynthesis) in Corynebacterium occultum.
